One subsystem of Gut microbiome atlas model msp_0743, a genome-scale metabolic model of unclassified Bacteroidales (metagenomic species pangenome msp_0743): 5 reactions.
The model file names no subsystems; reactions are grouped by the subsystem or pathway that their identifiers have in BiGG, VMH, KEGG or MetaCyc, so a group may be only a fragment of its pathway.

1. Catechol:oxygen 2,3-oxidoreductase(decyclizing), EC 1.13.11.2
   O2 + Catechol → H+ + 2-Hydroxymuconic semialdehyde  (cytosol)

2. 2-hydroxymuconic semi-aldehyde, EC 3.7.1.9
   H2O + 2-Hydroxymuconic semialdehyde → Formate + H+ + Oxopent-4-enoate  (cytosol)

3. (S)-3-Hydroxybutanoyl-CoA:NADP+ oxidoreductase, EC 1.1.1.157
   NADPH + H+ + Acetoacetyl-CoA → NADP + (S)-3-Hydroxybutyryl-CoA  (cytosol)

4. 4-Carboxymuconolactone carboxy-lyase, EC 4.1.1.44
   H+ + 4-Carboxymuconolactone ⇌ CO2 + 3-oxoadipate-enol-lactone  (cytosol)

5. 2-Hydroxy-4-oxobutane-1,2,4-tricarboxylate 2,3-hydro-lyase, EC 4.2.1.83
   4-Carboxy-4-hydroxy-2-oxoadipate ⇌ H2O + 4-Oxalomesaconate  (cytosol)

Subsystem: Benzoate degradation